One subsystem of KBase model GCF_000015105.1, a genome-scale metabolic model of Candidatus Ruthia magnifica str. Cm (Calyptogena magnifica): 21 reactions and 11 genes.
The model file names no subsystems; reactions are grouped by the subsystem or pathway that their identifiers have in BiGG, VMH, KEGG or MetaCyc, so a group may be only a fragment of its pathway.

1. Uroporphyrinogen I carboxy-lyase, EC 4.1.1.37
   4 H+ + UroporphyrinogenI ⇌ 4 CO2 + CoproporphyrinogenI  (cytosol)
   Genes: RMAG_RS05130

2. 5-aminolevulinate hydro-lyase (adding 5-aminolevulinate and cyclizing; porphobilinogen-forming), EC 4.2.1.24
   2 5-Aminolevulinate → 2 H2O + H+ + Porphobilinogen  (cytosol)
   Genes: RMAG_RS02055

3. porphobilinogen:(4-[2-carboxyethyl]-3-[carboxymethyl]pyrrol-2-yl)methyltransferase (hydrolysing), EC 2.5.1.61, 4.3.1.8
   H2O + 4 Porphobilinogen → 4 NH3 + Hydroxymethylbilane  (cytosol)
   Genes: RMAG_RS03870

4. Hydroxymethylbilane hydro-lyase(cyclizing), EC 4.2.1.75
   Hydroxymethylbilane ⇌ H2O + UroporphyrinogenIII  (cytosol)
   Genes: RMAG_RS04245

5. Uroporphyrinogen-III carboxy-lyase, EC 4.1.1.37
   4 H+ + UroporphyrinogenIII ⇌ 4 CO2 + CoproporphyrinogenIII  (cytosol)
   Genes: RMAG_RS05130

6. Coproporphyrinogen:oxygen oxidoreductase(decarboxylating), EC 1.3.3.3
   O2 + 2 H+ + CoproporphyrinogenIII ⇌ 2 H2O + 2 CO2 + ProtoporphyrinogenIX  (cytosol)
   Genes: RMAG_RS02485

7. Protoporphyrinogen-IX:oxygen oxidoreductase, EC 1.3.3.4
   3 O2 + 2 ProtoporphyrinogenIX → 6 H2O + 2 Protoporphyrin  (cytosol)

8. protoheme ferro-lyase (protoporphyrin-forming), EC 4.99.1.1
   Protoporphyrin + Fe2+ ⇌ Heme + 2 H+  (cytosol)
   Genes: RMAG_RS02615

9. protoheme IX farnesyltransferase, EC 2.5.1.-
   H2O + Heme + Farnesyldiphosphate ⇌ PPi + H+ + hemeO  (cytosol)
   Genes: RMAG_RS00165

10. (S)-4-Amino-5-oxopentanoate 4,5-aminomutase, EC 5.4.3.8
   5-Aminolevulinate ⇌ L-Glutamate1-semialdehyde  (cytosol)
   Genes: RMAG_RS01145

11. L-glutamate-semialdehyde: NADP+ oxidoreductase(L-glutamyl-tRNA(Glu)-forming), EC 1.2.1.70
   NADPH + H+ + L-Glutamyl-tRNA-Glu ⇌ NADP + L-Glutamate1-semialdehyde + tRNA-Glu  (cytosol)
   Genes: RMAG_RS03605

12. L-Glutamate:tRNA(Glu) ligase (AMP-forming), EC 6.1.1.17, 6.1.1.24
   ATP + L-Glutamate + tRNA-Glu → PPi + AMP + H+ + L-Glutamyl-tRNA-Glu  (cytosol)
   Genes: RMAG_RS02375

13. S-Adenosyl-L-methionine:uroporphyrin-III C-methyltransferase, EC 4.99.1.4
   2 H+ + Siroheme ⇌ Sirohydrochlorin + Fe2+  (cytosol)
   Genes: RMAG_RS01395

14. Nicotinate-nucleotide:dimethylbenzimidazole phospho-D-ribosyltransferase, EC 2.4.2.21
   Nicotinate ribonucleotide + Dimethylbenzimidazole → H+ + Niacin + alpha-Ribazole 5'-phosphate  (cytosol)

15. alpha-ribazole 5-phosphate phosphatase, EC 3.1.3.73
   H2O + alpha-Ribazole 5'-phosphate → Phosphate + alpha-Ribazole  (cytosol)

16. Adenosylcobalamin 5'-phosphate synthase, EC 2.7.8.26
   alpha-Ribazole + Adenosylcobinamide-GDP → H+ + GMP + Calomide  (cytosol)

17. Fe(II):oxygen oxidoreductase, EC 1.16.3.1
   2 H2O + 4 fe3 → O2 + 4 H+ + 4 Fe2+  (cytosol)

18. S-Adenosyl-L-methionine:uroporphyrin-III C-methyltransferase, EC 1.3.1.76
   NAD + Precorrin 2 → NADH + 2 H+ + Sirohydrochlorin  (cytosol)

19. ATP:cobinamide Cobeta-adenosyltransferase, EC 2.5.1.17
   ATP + H+ + Cobinamide → Triphosphate + Adenosyl cobinamide  (cytosol)

20. Adenosyl cobinamide kinase, EC 2.7.1.156
   ATP + Adenosyl cobinamide → ADP + H+ + Adenosyl cobinamide phosphate  (cytosol)

21. Adenosyl cobinamide phosphate guanyltransferase, EC 2.7.7.62
   GTP + Adenosyl cobinamide phosphate → PPi + H+ + Adenosylcobinamide-GDP  (cytosol)

Subsystem: Porphyrin and chlorophyll metabolism